L-arginine biosynthesis in Chlamydomonas eustigma

Class: Amino-acid biosynthesis. Proteins placed by automatic annotation (unreviewed entries).

Sub-pathway: N(2)-acetyl-L-ornithine from L-glutamate
Step 1 of 4: amino-acid N-acetyltransferase (EC 2.3.1.1). Genes: CEUSTIGMA_g3389.t1 (A0A250WYT6)
  L-glutamate + acetyl-CoA = N-acetyl-L-glutamate + CoA + H(+) [RHEA:24292]
Step 1 of 4: amino-acid N-acetyltransferase (EC 2.3.1.1); glutamate N-acetyltransferase (EC 2.3.1.35). Genes: CEUSTIGMA_g13789.t1 (A0A250XTI1)
  L-glutamate + acetyl-CoA = N-acetyl-L-glutamate + CoA + H(+) [RHEA:24292]
  N(2)-acetyl-L-ornithine + L-glutamate = N-acetyl-L-glutamate + L-ornithine [RHEA:15349]
Step 3 of 4: N-acetyl-gamma-glutamyl-phosphate reductase (EC 1.2.1.38). Genes: CEUSTIGMA_g10693.t1 (A0A250XJL6)
  N-acetyl-L-glutamate 5-semialdehyde + phosphate + NADP(+) = N-acetyl-L-glutamyl 5-phosphate + NADPH + H(+) [RHEA:21588]

Not placed at a step:
Other members. Genes: CEUSTIGMA_g5056.t1 (A0A250X3Z0), CEUSTIGMA_g7062.t1 (A0A250X977), CEUSTIGMA_g13605.t1 (A0A250XTE9)
